MapMan bin: Photosynthesis > photophosphorylation > cytochrome b6/f complex > assembly > CCB cytochrome b6 maturation system (system IV) > assembly factor (CCB3)
Species: Zostera marina
Database: MapMan bin assignment (PLAZA 5.0)
Identifier: 1.1.2.9.1.3
Parent bin: Photosynthesis > photophosphorylation > cytochrome b6/f complex > assembly > CCB cytochrome b6 maturation system (system IV)

Genes assigned to this bin (1):
- Zosma03g21770
